Organism: Cucumis sativus
Source: MapMan bin assignment (MapMan store resource 536)

Genes assigned to this bin (1):
- csav3_1g038140

MapMan bin: Chromatin organisation > post-translational histone modification > histone acetylation > NuA4 histone acetyltransferase complex > Piccolo module > component EPL1
Identifier: 12.3.2.1.1.1
Parent bin: Chromatin organisation > post-translational histone modification > histone acetylation > NuA4 histone acetyltransferase complex > Piccolo module
